MapMan bin: Cell cycle organisation > cell cycle control > cyclin-dependent regulation > cyclin activities > cyclin (CYCA)
Species: Carpinus fangiana
Database: MapMan bin assignment (PLAZA 5.0)
Identifier: 13.1.1.1.1
Parent bin: Cell cycle organisation > cell cycle control > cyclin-dependent regulation > cyclin activities

Genes assigned to this bin (8):
Cfa004607, Cfa013176, Cfa018032, Cfa018033, Cfa018034, Cfa018107, Cfa018108, Cfa021482
